# beta-Lactam resistance - Corynebacterium guangdongense
KEGG pathway cgf01501
Organism: Corynebacterium guangdongense (Prokaryotes > Bacteria > Actinomycetota > Corynebacterium)
Derived from the reference map by orthology, which does not show that the pathway is active here.
Class: Human Diseases > Drug resistance: antimicrobial

Interactions and regulation (reference wiring, genes placed by orthology)
- Key: -> activation, -| inhibition, => induced expression, =| repressed expression, --- binding, -+- dissociation, ..> indirect effect, -/- lost interaction, ... state change.
- beta-Lactam antibiotics -| pbpB
- beta-Lactam antibiotics -> mppA group (mppA, dppB1, gsiD1, gsiA1) (indirect effect)
- mppA group -> ybbD (indirect effect)

Genes
- ybbD (CGUA_12255): putative lipoprotein YbbD precursor [K01207; EC 3.2.1.52]
- mppA (CGUA_04950): Periplasmic murein peptide-binding protein precursor [K15580]
- dppB1 (CGUA_04955): Dipeptide transport system permease protein DppB [K15581]
- gsiD1 (CGUA_04960): Glutathione transport system permease protein GsiD [K15582]
- gsiA1 (CGUA_04965): Glutathione import ATP-binding protein GsiA [K10823, K15583]
- pbpB (CGUA_08735): Penicillin-binding protein PbpB [K03587; EC 3.4.16.4]
